Organism: Sulfuriroseicoccus oceanibius T37, genome GCF_010681825.2 (Verrucomicrobiota); 7 of 11 orthologous groups of one pathway present.

- ThiC, 4-amino-2-methyl-5-hydroxymethylpyrimidine (HMP) synthase ThiC (COG0422; EC 4.1.99.17): G3M56_RS11620 (WP_164363707.1, 666 aa)
- ThiD, Hydroxymethylpyrimidine/phosphomethylpyrimidine kinase (COG0351; EC 2.7.1.49;EC 2.7.4.7): G3M56_RS10160 (WP_164362316.1, 280 aa)
- ThiS, Sulfur carrier protein ThiS (COG2104): G3M56_RS07765 (WP_164361759.1, 68 aa)
- ThiE, Thiamine monophosphate synthase (COG0352; EC 2.5.1.3): G3M56_RS13940 (WP_164365302.1, 212 aa)
- ThiG, Thiazole synthase ThiGH, ThiG subunit (COG2022; EC 2.8.1.10): G3M56_RS07780 (WP_164361765.1, 259 aa)
- ThiH, 2-iminoacetate synthase ThiH (COG1060; EC 4.1.99.19): G3M56_RS07770 (WP_164361761.1, 388 aa)
- ThiL, Thiamine monophosphate kinase (COG0611; EC 2.7.4.16): G3M56_RS01805 (WP_164365672.1, 304 aa)
Not found in this genome: ThiI (COG0301), ThiM (COG2145), ThiN (COG1564), ThiR (COG1992)

Pathway or system: Thiamine biosynthesis.
